Organism: Dorcoceras hygrometricum
Source: PlantRegMap
Method: promoter motif matches that lie in conserved elements or pass the FunTFBS conservation filter

Targets with a functional binding site (FunTFBS) (30):
F511_01163 F511_04681 F511_05545 F511_09581 F511_12714 F511_13238 F511_13334 F511_13859 F511_15808 F511_16059 F511_16279 F511_20910 F511_20912 F511_21183 F511_22514 F511_23609 F511_25081 F511_25292 F511_25602 F511_26219 F511_27424 F511_29662 F511_33547 F511_33860 F511_34621
F511_36699 F511_36926 F511_36935 F511_37360 F511_41947

Targets with a motif in a conserved element (86):
F511_00197, F511_00382, F511_00387, F511_01339, F511_01466, F511_03272, F511_03672, F511_03944, F511_04120, F511_05133, F511_06606, F511_06663, F511_06852, F511_06853, F511_06854, F511_07061, F511_07182, F511_08166, F511_08623, F511_10181, F511_12069, F511_12913, F511_12932, F511_13581, F511_13638,
F511_14359, F511_14433, F511_14547, F511_14790, F511_14885, F511_14894, F511_15389, F511_15964, F511_16563, F511_17033, F511_18281, F511_18728, F511_19084, F511_19604, F511_20808, F511_21102, F511_21491, F511_21585, F511_21691, F511_21810, F511_21867, F511_22371, F511_22895, F511_23983, F511_24007,
F511_24022, F511_24026, F511_24128, F511_24979, F511_25420, F511_25487, F511_25836, F511_27311, F511_27545, F511_28652, F511_28975, F511_29268, F511_29613, F511_29682, F511_30993, F511_31192, F511_31304, F511_31832, F511_32735, F511_32877, F511_33827, F511_34063, F511_36866, F511_37009, F511_38514,
F511_38764, F511_38867, F511_38913, F511_39767, F511_39968, F511_40352, F511_40358, F511_40646, F511_41182, F511_41539, F511_42440

Regulon: F511_18418 targets
